Organism: Enhydra lutris kenyoni. Proteins placed by automatic annotation (unreviewed entries).

Sub-pathway: xanthine from guanine
Step 1 of 1: guanine deaminase (EC 3.5.4.3). Genes: LOC111153586 (A0A2Y9KGC9)
  guanine + H2O + H(+) = xanthine + NH4(+) [RHEA:14665]

Pathway: guanine degradation (purine metabolism) in Enhydra lutris kenyoni.
